7,8-dihydroneopterin triphosphate biosynthesis in Longilinea arvoryzae

Class: Cofactor biosynthesis. Proteins placed by automatic annotation (unreviewed entries).

Sub-pathway: 7,8-dihydroneopterin triphosphate from GTP
Step 1 of 1: GTP cyclohydrolase I (EC 3.5.4.16). Genes: folE (LARV_00060, A0A0S7B5U9), folE (LARV_02759, A0A0S7BK39)
  GTP + H2O = 7,8-dihydroneopterin 3'-triphosphate + formate + H(+) [RHEA:17473]
